One subsystem of EMBL GEMs Actinomadura rubrobrunea NBRC 15275, a genome-scale metabolic model of Actinomadura rubrobrunea NBRC 15275: 11 reactions and 9 genes.
The model file names no subsystems; reactions are grouped by the subsystem or pathway that their identifiers have in BiGG, VMH, KEGG or MetaCyc, so a group may be only a fragment of its pathway.

- Glycolaldehyde + H2O + Nicotinamide adenine dinucleotide → Glycolate + 2 H+ + Nicotinamide adenine dinucleotide - reduced in the cytosol. Glycolaldehyde dehydrogenase (EC 1.2.1.21), encoded by WP_067915675.1.
- ATP + 2 Amino 4 hydroxy 6 hydroxymethyl 7 8 dihydropteridine → AMP + H+ + 2 Amino 4 hydroxy 6 hydroxymethyl 7 8 dihydropteridine diphosphate in the cytosol. 2-amino-4-hydroxy-6-hydroxymethyldihydropteridine diphosphokinase, encoded by WP_083951418.1.
- 4-Aminobenzoate + 2 Amino 4 hydroxy 6 hydroxymethyl 7 8 dihydropteridine diphosphate → Dihydropteroate + Diphosphate in the cytosol. Dihydropteroate synthase (EC 2.5.1.15), encoded by WP_067913564.1 or WP_067915305.1.
- 5,10-Methylenetetrahydrofolate + Nicotinamide adenine dinucleotide phosphate ⇌ 5,10-Methenyltetrahydrofolate + Nicotinamide adenine dinucleotide phosphate - reduced in the cytosol. Methylenetetrahydrofolate dehydrogenase (NADP) (EC 1.5.1.5), encoded by WP_067907459.1.
- H2O + 5,10-Methenyltetrahydrofolate ⇌ 10-Formyltetrahydrofolate + H+ in the cytosol. Methenyltetrahydrofolate cyclohydrolase (EC 3.5.4.9), encoded by WP_067907459.1.
- 10-Formyltetrahydrofolate + H2O → Formate + H+ + 5,6,7,8-Tetrahydrofolate in the cytosol. Formyltetrahydrofolate deformylase (EC 3.5.1.10), encoded by WP_067912744.1.
- H2O + 5,10-Methenyltetrahydrofolate → 5-Formyltetrahydrofolate + H+ in the cytosol. Tetrahydrofolate aminomethyltransferase (EC 2.1.2.10), no gene assigned.
- 5-Formyltetrahydrofolate + H+ → H2O + 5,10-Methenyltetrahydrofolate in the cytosol. Aminomethyltransferase (EC 2.1.2.10), encoded by WP_067912803.1 or WP_083950939.1.
- 5-Formyltetrahydrofolate + ATP → ADP + 5,10-Methenyltetrahydrofolate + Phosphate in the cytosol. 5 formethyltetrahydrofolate cyclo ligase (EC 6.3.3.2), encoded by WP_083950939.1.
- 5,10-Methylenetetrahydrofolate + Nicotinamide adenine dinucleotide → 5,10-Methenyltetrahydrofolate + Nicotinamide adenine dinucleotide - reduced in the cytosol. Methylenetetrahydrofolate dehydrogenase  NAD (EC 1.5.1.15), encoded by WP_067907459.1.
- 2 H+ + 5,10-Methylenetetrahydrofolate + Nicotinamide adenine dinucleotide phosphate - reduced → 5-Methyltetrahydrofolate + Nicotinamide adenine dinucleotide phosphate in the cytosol. 5 10 methylenetetrahydrofolatereductase  NADPH (EC 1.5.1.20), encoded by WP_067916557.1.

Subsystem: Folate Metabolism